Organism: Cryomorpha ignava. Proteins placed by automatic annotation (unreviewed entries).

Other members. Genes: G3O08_00325 (A0A7K3WK86), G3O08_08480 (A0A7K3WS53)

Pathway: DNA replication (genetic information processing) in Cryomorpha ignava.
